Organism: Parvularcula bermudensis HTCC2503. Proteins placed by automatic annotation (unreviewed entries).

Sub-pathway: 7,8-dihydrofolate from 2-amino-4-hydroxy-6-hydroxymethyl-7,8-dihydropteridine diphosphate and 4-aminobenzoate
Step 1 of 2: dihydropteroate synthase (EC 2.5.1.15). Genes: PB2503_08334 (E0TID8)
  (7,8-dihydropterin-6-yl)methyl diphosphate + 4-aminobenzoate = 7,8-dihydropteroate + diphosphate [RHEA:19949]
Step 2 of 2: tetrahydrofolate synthase (EC 6.3.2.17); dihydrofolate synthase (EC 6.3.2.12). Genes: PB2503_04577 (E0TF72)
  (6S)-5,6,7,8-tetrahydrofolyl-(gamma-L-Glu)(n) + L-glutamate + ATP = (6S)-5,6,7,8-tetrahydrofolyl-(gamma-L-Glu)(n+1) + ADP + phosphate + H(+) [RHEA:10580]
  7,8-dihydropteroate + L-glutamate + ATP = 7,8-dihydrofolate + ADP + phosphate + H(+) [RHEA:23584]
  (6R)-5,10-methylenetetrahydrofolyl-(gamma-L-Glu)(n) + L-glutamate + ATP = (6R)-5,10-methylenetetrahydrofolyl-(gamma-L-Glu)(n+1) + ADP + phosphate + H(+) [RHEA:51912]
  10-formyltetrahydrofolyl-(gamma-L-Glu)(n) + L-glutamate + ATP = 10-formyltetrahydrofolyl-(gamma-L-Glu)(n+1) + ADP + phosphate + H(+) [RHEA:51904]

Sub-pathway: 5,6,7,8-tetrahydrofolate from 7,8-dihydrofolate
Step 1 of 1: dihydrofolate reductase (EC 1.5.1.3). Genes: PB2503_08189 (E0TIA9)
  (6S)-5,6,7,8-tetrahydrofolate + NADP(+) = 7,8-dihydrofolate + NADPH + H(+) [RHEA:15009]

Not placed at a step:
Other members. Genes: PB2503_08359 (E0TB52)

Pathway: tetrahydrofolate biosynthesis (cofactor biosynthesis) in Parvularcula bermudensis HTCC2503.
